Fatty acid biosynthesis in Solanum tuberosum

Class: Lipid metabolism. Proteins placed by automatic annotation (unreviewed entries).

Member: beta-ketoacyl-[acyl-carrier-protein] synthase III (EC 2.3.1.180). Genes: PGSC0003DMG400026308 (M1CHM7)
  malonyl-[ACP] + acetyl-CoA + H(+) = 3-oxobutanoyl-[ACP] + CO2 + CoA [RHEA:12080]
Member: 3-oxoacyl-[acyl-carrier-protein] reductase (EC 1.1.1.100). Genes: LOC102587664 (M1BGZ4), LOC102578766 (M1CKC6)
  a (3R)-hydroxyacyl-[ACP] + NADP(+) = a 3-oxoacyl-[ACP] + NADPH + H(+) [RHEA:17397]
Member: very-long-chain 3-oxoacyl-CoA synthase (EC 2.3.1.199). Genes: CER6 (B7SSK0), LOC102580961 (M0ZKJ4), LOC102593540 (M0ZWA0), LOC102590104 (M1A3U0), LOC102584033 (M1A6B5), PGSC0003DMG400007373 (M1ABI0), LOC102596949 (M1ABK5), LOC102603796 (M1AQL4), LOC102594691 (M1B1L4), LOC102579720 (M1B5R8), PGSC0003DMG400014568 (M1B5V3), LOC102593322 (M1B9I2), LOC102593970 (M1B9I3), LOC102580517 (M1BC95), PGSC0003DMG400016276 (M1BC96), PGSC0003DMG400016315 (M1BCG1), LOC102581538 (M1BCG2), LOC102605420 (M1BP62), LOC107061579 (M1BSE5), PGSC0003DMG400023122 (M1C4C8), LOC102606072 (M1C8J7), LOC102600830 (M1CGV7), LOC102594358 (M1D3M2), PGSC0003DMG400040632 (M1DLT8)
  a very-long-chain acyl-CoA + malonyl-CoA + H(+) = a very-long-chain 3-oxoacyl-CoA + CO2 + CoA [RHEA:32727]
Member: very-long-chain (3R)-3-hydroxyacyl-CoA dehydratase (EC 4.2.1.134). Genes: LOC102586361 (M1B9E4), PGSC0003DMG400016135 (M1BBN0), LOC102591777 (M1C658)
  a very-long-chain (3R)-3-hydroxyacyl-CoA = a very-long-chain (2E)-enoyl-CoA + H2O [RHEA:45812]
Other members. Genes: LOC102603796 (M1AQL6), LOC102579411 (M1C5J8), LOC102591777 (M1C659), PGSC0003DMG400026308 (M1CHM5), LOC102579008 (M1D6H5)
